One subsystem of EMBL GEMs Glaciibacter superstes DSM 21135, a genome-scale metabolic model of Glaciibacter superstes DSM 21135: 6 reactions and 10 genes.
The model file names no subsystems; reactions are grouped by the subsystem or pathway that their identifiers have in BiGG, VMH, KEGG or MetaCyc, so a group may be only a fragment of its pathway.

1. Methylglyoxal synthase, EC 4.2.3.3
   Dihydroxyacetone phosphate → Methylglyoxal + Phosphate  (cytosol)
   Genes: WP_022883807.1 (can also be spontaneous)

2. Aldose reductase (methylglyoxal), EC 1.1.1.-
   H+ + Methylglyoxal + NADPH → Acetol + NADP+  (cytosol)
   Genes: WP_022885286.1 or WP_022885654.1 or WP_022886335.1 or WP_022887086.1

3. D-Lactaldehyde:NAD+ 1-oxidoreductase, EC 1.1.1.79
   H+ + Methylglyoxal + NADH → D-Lactaldehyde + NAD+  (cytosol)
   Genes: WP_022883515.1

4. Lacaldehyde reductase (R-propane-1,2-diol forming), EC 1.1.1.77
   H+ + D-Lactaldehyde + NADH ⇌ (R)-Propane-1,2-diol + NAD+  (cytosol)
   Genes: WP_022884598.1

5. Lactoylglutathione lyase, EC 4.4.1.5
   Reduced glutathione + Methylglyoxal → (R)-S-Lactoylglutathione  (cytosol)
   Genes: WP_026851615.1

6. Hydroxyacylglutathione hydrolase, EC 3.1.2.6
   H2O + (R)-S-Lactoylglutathione → Reduced glutathione + H+ + D-Lactate  (cytosol)
   Genes: WP_022884406.1 or WP_022886307.1

Subsystem: Methylglyoxal Metabolism